Organism: Siminovitchia fortis. Proteins placed by automatic annotation (unreviewed entries).

Member: cytochrome-c oxidase (EC 7.1.1.9). Genes: ctaD (D4N35_012100, A0A443IP80)
  4 Fe(II)-[cytochrome c] + O2 + 8 H(+)(in) = 4 Fe(III)-[cytochrome c] + 2 H2O + 4 H(+)(out) [RHEA:11436]
Member: cytochrome-c oxidase (EC 7.1.1.9). Genes: qoxB (D4N35_016260, A0A443IJU2)
  4 Fe(II)-[cytochrome c] + O2 + 8 H(+)(in) = 4 Fe(III)-[cytochrome c] + 2 H2O + 4 H(+)(out) [RHEA:11436]
  2 a quinol + O2 = 2 a quinone + 2 H2O [RHEA:55376]

Pathway: oxidative phosphorylation (energy metabolism) in Siminovitchia fortis.
